# Phenylalanine metabolism - Malassezia globosa
KEGG pathway mgl00360
Organism: Malassezia globosa (Eukaryotes > Fungi > Basidiomycetes > Malasseziomycetes)
Genes are placed on KEGG's reference pathway by orthology. The organism may not use every step.
Class: Metabolism > Amino acid metabolism

Reactions:
- Phenylpyruvate <=> L-Phenylalanine. L-Phenylalanine + 2-Oxoglutarate <=> Phenylpyruvate + L-Glutamate (R00694, EC 2.6.1.1, 2.6.1.9). Catalysed by histidinol-phosphate aminotransferase: MGL_3232; aspartate aminotransferase, cytoplasmic: MGL_3528; aspartate aminotransferase, mitochondrial: MGL_0869.
- 2-Phenylacetamide => Phenylacetic acid. 2-Phenylacetamide + H2O <=> Phenylacetic acid + Ammonia (R02540, EC 3.5.1.4). Catalysed by amidase: MGL_3569.
- L-Phenylalanine => Phenethylamine. L-Phenylalanine <=> Phenethylamine + CO2 (R00699, EC 4.1.1.28). Catalysed by aromatic-L-amino-acid/L-tryptophan decarboxylase: MGL_3372.

Compounds on the reference map, across all species:
Pyruvate; Acetyl-CoA; Succinate; L-Phenylalanine; L-Tyrosine; Acetaldehyde; Succinyl-CoA; Fumarate; Phenylpyruvate; trans-Cinnamate; Benzoyl-CoA; Phenylacetyl-CoA; 2-Hydroxy-2,4-pentadienoate; Phenylacetaldehyde; 4-Hydroxyphenylacetate; 3-(2-Hydroxyphenyl)propanoate; trans-2-Hydroxycinnamate; alpha-Oxo-benzeneacetic acid; 3-Oxoadipyl-CoA; D-Phenylalanine; 2-Phenylacetamide; 2-Hydroxy-3-phenylpropenoate; N-Acetyl-L-phenylalanine; 4-Hydroxy-2-oxopentanoate; 3-(2,3-Dihydroxyphenyl)propanoate; Phenylacetylglutamine; 2-Hydroxy-6-oxonona-2,4-diene-1,9-dioate; Phenethylamine; 3-Hydroxyphenylacetate; Phenylacetylglycine; Phenyllactate; Phenylpropanoate; 2-Hydroxyphenylacetate; Phenylethyl alcohol; 2,6-Dihydroxyphenylacetate; Phenylacetic acid; 3-(3-Hydroxyphenyl)propanoic acid; cis-3-(Carboxy-ethyl)-3,5-cyclo-hexadiene-1,2-diol; trans-3-Hydroxycinnamate; cis-3-(3-Carboxyethenyl)-3,5-cyclohexadiene-1,2-diol; trans-2,3-Dihydroxycinnamate; 2-Hydroxy-6-ketononatrienedioate; 5-Carboxy-2-pentenoyl-CoA; (3S)-3-Hydroxyadipyl-CoA; Phenylglyoxylyl-CoA; 3-Oxo-5,6-dehydrosuberyl-CoA; 3-Oxo-5,6-dehydrosuberyl-CoA semialdehyde; 2-Oxepin-2(3H)-ylideneacetyl-CoA; 2-(1,2-Epoxy-1,2-dihydrophenyl)acetyl-CoA

Related pathways:
- Glycolysis / Gluconeogenesis; Citrate cycle (TCA cycle); Tyrosine metabolism; Phenylalanine, tyrosine and tryptophan biosynthesis
